Organism: Synechococcus sp. PCC 11901
Source: CyanoCyc_PCC11901 (gene list; steps from MetaCyc) (computationally predicted pathway/genome database)

Steps:
1. ATP + nicotinate adenine dinucleotide + L-glutamine + H2O => H+ + L-glutamate + AMP + diphosphate + NAD+ (EC 6.3.5.1)
   follows step 6
2. NAD+ + H2O => AMP + β-nicotinamide D-ribonucleotide + 2 H+ (EC 3.6.1.22; location: periplasm (sensu Gram-negative Bacteria), cytosol)
   follows step 7
3. β-nicotinamide D-ribonucleotide + H2O => D-ribofuranose 5-phosphate + nicotinamide + H+ (EC 3.2.2.14, 3.2.2.6)
4. nicotinamide + H2O => ammonium + nicotinate (EC 3.5.1.19)
5. nicotinate + 5-phospho-α-D-ribose 1-diphosphate + ATP + H2O => β-nicotinate D-ribonucleotide + diphosphate + ADP + phosphate (EC 6.3.4.21)
6. β-nicotinate D-ribonucleotide + ATP + H+ => nicotinate adenine dinucleotide + diphosphate (EC 2.7.7.18)
7. ammonium + ATP + nicotinate adenine dinucleotide => H+ + AMP + diphosphate + NAD+ (EC 6.3.1.5)

Genes (3): FEK30_RS08495, FEK30_RS06625, FEK30_RS13365

Pathway name: NAD salvage pathway I (PNC VI cycle)

Identifier: PYRIDNUCSAL-PWY
Synonyms: pyridine nucleotide cycling; nicotinamide adenine dinucleotide salvage
Pathway class: NAD Biosynthesis
Expected taxonomic range: Bacteria
References: PMID 11884393, 220211, 6445894, 7021549, 12648681, 14724176, 12062417, 2841298

Summary (from the reference record of this pathway):
General Background

Nicotinamide adenine dinucleotide (NAD) and its phosphorylated derivative, nicotinamide adenine dinucleotide phosphate (NADP) are two of the most important coenzymes in redox reactions in the cell. Generally, NAD is involved in catabolic reactions, while NADP is involved in anabolic reactions. Because of the positive charge on the nitrogen atom in the nicotinamide ring, the oxidized forms of these compounds are often depicted as NAD+ and NADP+, respectively.

Most oxidation reactions in cells are accomplished by the removal of hydrogen atoms. In reactions where NAD or NADP participate, two hydrogen atoms are typically removed from the substrate. During the reduction of NAD+ (or NADP+) the molecule acquires two electrons and one proton, while the second proton is released into the medium. Thus a typical reaction involving NAD is in the form:

NAD+ + 2H -> NADH + H+

Additional roles for NAD in the cell have been suggested, including involvement in transcriptional regulation, longevity, and age-associated diseases. In yeast, it has been shown that NAD affects longevity and transcriptional silencing through the regulation of the Sir2p family of NAD-dependent deacetylases [PMID 12648681, 14724176].

NAD is synthesised via two major pathways in both prokaryotic and eukaryotic systems; the de novo pathway, and the salvage pathway. In the prokaryotic de novo pathway, the nicotinate moiety of NAD is synthesized from aspartate (see NAD biosynthesis I (from aspartate), while in eukaryotes the de novo pathway starts with tryptophan ( NAD biosynthesis II (from tryptophan)).

About This Pathway

Even though NAD molecules are not consumed during oxidation reactions, they have a relatively short half-life. For example, in Escherichia coli the NAD+ half-life is 90 minutes. Once enzymatically degraded, the pyrimidine moiety of the molecule can be recouped via the NAD salvage cycles. This pathway is used for two purposes: it recycles the internally degraded NAD products nicotinamide D-ribonucleotide (also known as nicotinamide mononucleotide, or NMN) and nicotinamide, and it is used for the assimilation of exogenous NAD+.

Since the NAD+ molecule is highly polar, it has to be hydrolyzed before it can be transported across the cytoplasmic membrane for final uptake. It does seem to be able to penetrate the external membrane, though, as the enzymes that break it down are found in the periplasm [PMID 2841298]. NAD+ is first hydrolyzed by NAD pyrophosphatase into NMN, which can be hydrolyzed further to nicotinamide by NMN nucleosidase. Both enzymes are periplasmic. Both NMN and nicotinamide can be transported across the inner membrane into the cytoplasm. Once there, nicotinamide is converted via nicotinate to nicotinate nucleotide, at which point the pathway merges with the de novo biosynthesis pathway, and continues to NAD via deamido-NAD.

There are several flavors of the salvage pathway found in different organisms, and even within the same organism. The one described above contains 6 reaction steps, and is often referred to as the PNC VI pathway, for Pyridine Nucleotide Cycling. However, there are also a four-step cycle and a five-step cycle, termed PNC IV and V, respectively [PMID 220211, 6445894]. In the PNC IV cycle, the enzyme NMN amidohydrolase (also called NMN deamidase) converts NMN (which can be transported across the inner membrane in Enterobacteria) directly to nicotinate nucleotide, bypassing the enzymes nicotinamidase (PncA) and nicotine phosphoribosyl transferase (PncB), which are members of the PNC VI cycle. PNC IV is the major intracellular recycling pathway in Escherichia coli [PMID 7021549], while PNC VI is the major cycle of Salmonella enterica enterica serovar Typhimurium [PMID 6445894] and yeast [PMID 12062417, 11884393].
